Organism: Phaeovibrio sulfidiphilus. Proteins placed by automatic annotation (unreviewed entries).

Sub-pathway: 5-phospho-alpha-D-ribose 1-diphosphate from D-ribose 5-phosphate (route I)
Step 1 of 1: ribose-phosphate diphosphokinase (EC 2.7.6.1). Genes: prs (IHV25_02260, A0A8J6YNA7)
  D-ribose 5-phosphate + ATP = 5-phospho-alpha-D-ribose 1-diphosphate + AMP + H(+) [RHEA:15609]

Pathway: 5-phospho-alpha-D-ribose 1-diphosphate biosynthesis (metabolic intermediate biosynthesis) in Phaeovibrio sulfidiphilus.
